Ergothioneine biosynthesis in Streptomyces nanshensis

Class: Amino-acid biosynthesis. Proteins placed by automatic annotation (unreviewed entries).

Member: glutamate--cysteine ligase (EC 6.3.2.2). Genes: egtA (AN218_16560, A0A1E7L3A9), egtA (AN221_20370, A0A1E7LRD2)
  L-cysteine + L-glutamate + ATP = gamma-L-glutamyl-L-cysteine + ADP + phosphate + H(+) [RHEA:13285]
Member: L-histidine N(alpha)-methyltransferase (EC 2.1.1.44). Genes: egtD (AN221_20350, A0A1E7LRE4)
  L-histidine + 3 S-adenosyl-L-methionine = hercynine + 3 S-adenosyl-L-homocysteine + 3 H(+) [RHEA:38471]
Member: gamma-glutamyl hercynylcysteine S-oxide synthase (EC 1.14.99.50). Genes: egtB (AN218_16565, A0A1E7L384), egtB (AN221_20365, A0A1E7LRJ6)
  gamma-L-glutamyl-L-cysteine + hercynine + O2 = gamma-L-glutamyl-hercynylcysteine S-oxide + H2O [RHEA:42672]
